Fatty acid activation in Flavobacterium crassostreae LPB0076
Subsystem of EMBL GEMs Flavobacterium crassostreae LPB0076, a genome-scale metabolic model of Flavobacterium crassostreae LPB0076. It holds 3 reactions and 1 gene.
The model file names no subsystems; reactions are grouped by the subsystem or pathway that their identifiers have in BiGG, VMH, KEGG or MetaCyc, so a group may be only a fragment of its pathway.

1. Fatty acid  CoA ligase  hexadecanoate (FACOAL160), EC 6.2.1.3
   ATP + CoA + Hexadecanoate (n-C16:0) -> AMP + Palmitoyl-CoA (n-C16:0CoA) + Diphosphate  (cytosol)
   Genes: WP_066334779.1

2. Fatty acid  CoA ligase  hexadecenoate (FACOAL161)
   ATP + CoA + Hexadecenoate (n-C16:1) -> AMP + Hexadecenoyl-CoA (n-C16:1CoA) + Diphosphate  (cytosol)

3. Fatty acid  CoA ligase  octadecanoate (FACOAL180), EC 6.2.1.3
   ATP + CoA + Octadecanoate (n-C18:0) -> AMP + Diphosphate + Stearoyl-CoA (n-C18:0CoA)  (cytosol)